Ornithine Metabolism (PW393133)

Organism: Bacteroides xylanisolvens SD CC 1b
Category: Metabolic
Propagated by homology from PW000791

Summary:
In the ornithine biosynthesis pathway of E. coli, L-glutamate is acetylated to N-acetylglutamate by the enzyme N-acetylglutamate synthase, encoded by the argA gene. The acetyl donor for this reaction is acetyl-CoA. N-acetylglutamic acid is then phosphorylated via an ATP driven acetylglutamate kinase which yields a N-acetyl-L-glutamyl 5-phosphate. The product undergoes a NADPH dependent reduction resulting in N-acetyl-L-glutamate 5-semialdehyde which then reacts with L-glutamic acid through a acetylornithine aminotransferase / N-succinyldiaminopimelate aminotransferase to produce a N-acetylornithine. Deacetylated through an acetylornithine deacetylase, N-acetylornithine finally yields an ornithine. Ornithine interacts with hydrogen ion through an ornithine decarboxylase resulting in a carbon dioxide release and a putrescine. Putrescine can be metabolized by reaction with either l-glutamic acid or oxoglutaric acid. If putrescine reacts with L-glutamic acid, it reacts through an ATP mediated gamma-glutamylputrescine producing a hydrogen ion, ADP, phosphate and gamma-glutamyl-L-putrescine. This compound is reduced by interacting with oxygen, water and a gamma-glutamylputrescine oxidoreductase resulting in ammonium, hydrogen peroxide and 4-gamma-glutamylamino butanal. The previous product is then dehydrogenated through a NADP mediated reaction lead by gamma-glutamyl-gamma-aminobutaryaldehyde dehydrogenase resulting in hydrogen ion, NADPH and 4-glutamylamino butanoate. In turn, the latter compound reacts with water through a gamma-glutamyl-gamma-aminobutyrate hydrolase resulting in L-glutamic acid and Gamma aminobutyric acid. On the other hand, if putrescine reacts with oxoglutaric acid through a putrescine aminotransferase, it results in L-glutamic acid, and a 4-aminobutyraldehyde. 4-aminobutyraldehyde reacts with water through a NAD dependent gamma aminobutyraldehyde dehydrogenase resulting in hydrogen ion, NADH and gamma-aminobutyric acid. Gamma Aaminobutyric acid reacts with oxoglutaric acid through 4-aminobutyrate aminotransferase resulting in L-glutamic acid and succinic acid semialdehyde. Succinic acid semialdehyde in turn can react with with either NADP or NAD to result in the production of succinic acid through succinate-semialdehyde dehydrogenase or aldehyde dehydrogenase-like protein yneI respectively. Succinic acid can then be integrated in the TCA cycle.

Reactions among these elements:
1. N-Acetyl-L-glutamic acid + Adenosine triphosphate => Adenosine diphosphate + N-Acetyl-L-glutamyl 5-phosphate; enzyme: acetylglutamate kinase

Proteins:
Acetylglutamate kinase; N-acetyl-gamma-glutamyl-phosphate reductase; Glutamine synthetase; Reductase; Aminotransferase; Succinyl-diaminopimelate desuccinylase; Glutamate synthase [NADPH] small chain; Pyruvate dehydrogenase

Genes in the diagram:
BN890_47370

Compounds and other labels in the diagram:
(R)-Citramalate; 4-(Glutamylamino) butanoate; 4-(γ-glutamylamino)butanal; 4-Aminobutyraldehyde; Acetic acid; Acetyl-CoA; Adenosine diphosphate; Adenosine triphosphate; Ammonium; Carbon dioxide; Coenzyme A; Hydrogen Ion; Hydrogen peroxide; L-Glutamic acid; N-Acetyl-L-glutamate 5-semialdehyde; N-Acetyl-L-glutamic acid; N-Acetyl-L-glutamyl 5-phosphate; N-Acetylornithine; NAD; NADH; NAD  H+; NADP; NADPH; Ornithine; Oxoglutaric acid; Oxygen; Phosphate; Protein; Putrescine; Succinic acid; Succinic acid semialdehyde; Water; γ-Aminobutyric acid; γ-glutamyl-L-putrescine